Inositol phosphate metabolism - Natrinema versiforme
KEGG pathway nvr00562
Organism: Natrinema versiforme (Prokaryotes > Archaea > Methanobacteriota > Natrinema)
Genes are placed on KEGG's reference pathway by orthology. The organism may not use every step.
Class: Metabolism > Carbohydrate metabolism

Reactions:
  1D-myo-Inositol 3-phosphate => myo-Inositol. 1D-myo-Inositol 3-phosphate + H2O <=> myo-Inositol + Orthophosphate (R01187, EC 3.1.3.25). Catalysed by myo-inositol-1(or 4)-monophosphatase: FEJ81_09555.
  Inositol 1-phosphate => myo-Inositol. Inositol 1-phosphate + H2O <=> myo-Inositol + Orthophosphate (R01185, EC 3.1.3.25). Catalysed by myo-inositol-1(or 4)-monophosphatase: FEJ81_09555.
  Glycerone phosphate => D-Glyceraldehyde 3-phosphate. D-Glyceraldehyde 3-phosphate <=> Glycerone phosphate (R01015, EC 5.3.1.1). Catalysed by triosephosphate isomerase (TIM): tpiA (FEJ81_10045).
  myo-Inositol 4-phosphate => myo-Inositol. myo-Inositol 4-phosphate + H2O <=> myo-Inositol + Orthophosphate (R01186, EC 3.1.3.25). Catalysed by myo-inositol-1(or 4)-monophosphatase: FEJ81_09555.
  D-Glucose 6-phosphate <=> 1D-myo-Inositol 3-phosphate (R07324, EC 5.5.1.4). Catalysed by myo-inositol-1-phosphate synthase: FEJ81_07850.
